Protein lipoylation via endogenous pathway in Chryseobacterium aquaticum

Class: Protein modification. Proteins placed by automatic annotation (unreviewed entries).

Sub-pathway: protein N(6)-(lipoyl)lysine from octanoyl-[acyl-carrier-protein]
Step 1 of 2: lipoyl(octanoyl) transferase (EC 2.3.1.181). Genes: lipB (AR438_12720, A0A0Q3HRH3)
  octanoyl-[ACP] + L-lysyl-[protein] = N(6)-octanoyl-L-lysyl-[protein] + holo-[ACP] + H(+) [RHEA:17665]
Step 2 of 2: lipoyl synthase (EC 2.8.1.8). Genes: lipA (AR438_16045, A0A0Q3KKH2)
  [[Fe-S] cluster scaffold protein carrying a second [4Fe-4S](2+) cluster] + N(6)-octanoyl-L-lysyl-[protein] + 2 oxidized [2Fe-2S]-[ferredoxin] + 2 S-adenosyl-L-methionine + 4 H(+) = [[Fe-S] cluster scaffold protein] + N(6)-[(R)-dihydrolipoyl]-L-lysyl-[protein] + 4 Fe(3+) + 2 hydrogen sulfide + 2 5'-deoxyadenosine + 2 L-methionine + 2 reduced [2Fe-2S]-[ferredoxin] [RHEA:16585]
